Nitrate reduction (assimilation) in Paraburkholderia eburnea

Class: Nitrogen metabolism. Proteins placed by automatic annotation (unreviewed entries).

Other members. Genes: B0G62_104161 (A0A2S4MDR6)
